Pentose phosphate pathway in Euzebya pacifica

Class: Carbohydrate degradation. Proteins placed by automatic annotation (unreviewed entries).

Sub-pathway: D-glyceraldehyde 3-phosphate and beta-D-fructose 6-phosphate from D-ribose 5-phosphate and D-xylulose 5-phosphate (non-oxidative stage)
Step 2 of 3: transaldolase (EC 2.2.1.2). Genes: tal (DVS28_a2978, A0A346XZL0)
  D-sedoheptulose 7-phosphate + D-glyceraldehyde 3-phosphate = D-erythrose 4-phosphate + beta-D-fructose 6-phosphate [RHEA:17053]

Sub-pathway: D-ribulose 5-phosphate from D-glucose 6-phosphate (oxidative stage)
Step 1 of 3: glucose-6-phosphate dehydrogenase (NADP(+)) (EC 1.1.1.49); glucose-6-phosphate dehydrogenase [NAD(P)(+)] (EC 1.1.1.363). Genes: zwf (DVS28_a4789, A0A346Y4Q3)
  D-glucose 6-phosphate + NADP(+) = 6-phospho-D-glucono-1,5-lactone + NADPH + H(+) [RHEA:15841]
